# Cyanoamino acid metabolism - Chryseobacterium gambrini
KEGG pathway cgam00460
Organism: Chryseobacterium gambrini (Prokaryotes > Bacteria > Bacteroidota > Chryseobacterium)
Derived from the reference map by orthology, which does not show that the pathway is active here.
Only part of this genome's gene assignments is listed here.
Class: Metabolism > Metabolism of other amino acids

[Reactions]
  3-Cyano-L-alanine => gamma-Glutamyl-beta-cyanoalanine. 3-Cyano-L-alanine + L-Glutamate <=> gamma-Glutamyl-beta-cyanoalanine + H2O (R03970, EC 2.3.2.2). Catalysed by gamma-glutamyltranspeptidase / glutathione hydrolase: ggt (PFY09_20625).
  3-Aminopropiononitrile => gamma-Glutamyl-beta-aminopropiononitrile. 3-Aminopropiononitrile + L-Glutamate <=> gamma-Glutamyl-beta-aminopropiononitrile + H2O (R03971, EC 2.3.2.2). Catalysed by gamma-glutamyltranspeptidase / glutathione hydrolase: ggt.
  Dhurrin => (S)-4-Hydroxymandelonitrile. Dhurrin + H2O <=> (S)-4-Hydroxymandelonitrile + beta-D-Glucose (R10035, EC 3.2.1.21). Catalysed by beta-glucosidase: bglX (PFY09_01620), PFY09_05260.
  Prunasin => Mandelonitrile. Prunasin + H2O <=> Mandelonitrile + D-Glucose (R02558, EC 3.2.1.21). Catalysed by beta-glucosidase: bglX, PFY09_05260.
  Amygdalin => Prunasin. Prunasin + D-Glucose <=> Amygdalin + H2O (R02985, EC 3.2.1.21). Catalysed by beta-glucosidase: bglX, PFY09_05260.
  Lotaustralin => (2R)-2-Hydroxy-2-methylbutanenitrile. Lotaustralin + H2O <=> (2R)-2-Hydroxy-2-methylbutanenitrile + beta-D-Glucose (R10039, EC 3.2.1.21). Catalysed by beta-glucosidase: bglX, PFY09_05260.
  Linamarin => Acetone cyanohydrin. Linamarin + H2O <=> Acetone cyanohydrin + beta-D-Glucose (R10040, EC 3.2.1.21). Catalysed by beta-glucosidase: bglX, PFY09_05260.
